Lyases: carbon-carbon lyases (EC 4.1) in the metabolic network seed_Seed261594_1 of Bacillus anthracis

- R00755 (rxn00544): 2-(1-hydroxyethyl)thiamine diphosphate <=> thiamine diphosphate + acetaldehyde [cytoplasm]. Genes: peg.2596. EC 4.1.1.1
- N-[(R)-4'-Phosphopantothenoyl]-L-cysteine carboxy-lyase (rxn02341): H(+) + N-[(R)-4-phosphopantothenoyl]-L-cysteine => CO2 + (R)-4'-phosphopantetheine [cytoplasm]. Genes: peg.2999 or peg.3983. EC 4.1.1.36
- ATP:oxaloacetate carboxy-lyase (transphosphorylating;phosphoenolpyruvate-forming) (rxn00247): ATP + oxaloacetate => ADP + CO2 + phosphoenolpyruvate [cytoplasm]. Genes: peg.4947. EC 4.1.1.49
- Uroporphyrinogen-III carboxy-lyase (rxn02288): 4 CO2 + coproporphyrinogen III <=> 4 H(+) + uroporphyrinogen III [cytoplasm]. Genes: peg.1300. EC 4.1.1.37
- 1-(5-phospho-D-ribosyl)-5-amino-4-imidazolecarboxylate carboxy-lyase (rxn02938): H(+) + 5-amino-1-(5-phospho-D-ribosyl)imidazole-4-carboxylate => 5-amino-1-(5-phospho-beta-D-ribosyl)imidazole + CO2 [cytoplasm]. Genes: peg.574 and peg.575. EC 4.1.1.21, 5.4.99.18
- R06903 (rxn04712): 2 H(+) + 2-methylnaphthalene + fumarate => Naphthyl-2-methyl-succinic acid [cytoplasm]. Genes: peg.4391. EC 4.1.99.-
- 4-(2-carboxyphenyl)-4-oxobutanoyl-CoA dehydratase (cyclizing) (rxn05024): H(+) + 2-succinylbenzoyl-CoA => 1,4-dihydroxy-2-naphthoyl-CoA + H2O [cytoplasm]. Genes: peg.5029. EC 4.1.3.36
- 2-Acetolactate carboxy-lyase (rxn02113): (2S)-2-acetolactate + H(+) => ACTN + CO2 [cytoplasm]. Genes: peg.1116. EC 4.1.1.5
- Phosphatidylserine decarboxylase (n-C12:0) (rxn09197): CO2 + phosphatidylethanolamine didodecanoyl <=> phosphatidylserine didodecanoyl [cytoplasm]. Genes: peg.4521. EC 4.1.1.65
- Phosphatidylserine decarboxylase (n-C14:0) (rxn09198): CO2 + phosphatidylethanolamine ditetradecanoyl <=> phosphatidylserine ditetradecanoyl [cytoplasm]. Genes: peg.4521. EC 4.1.1.65
- Phosphatidylserine decarboxylase (n-C14:1) (rxn09199): CO2 + phosphatidylethanolamine ditetradec-7-enoyl <=> phosphatidylserine ditetradec-7-enoyl [cytoplasm]. Genes: peg.4521. EC 4.1.1.65
- Phosphatidylserine decarboxylase (n-C16:1) (rxn09201): CO2 + phosphatidylethanolamine dihexadec-9enoyl <=> phosphatidylserine dihexadec-9-enoyl [cytoplasm]. Genes: peg.4521. EC 4.1.1.65
- Phosphatidylserine decarboxylase (n-C18:1) (rxn09203): CO2 + phosphatidylethanolamine dioctadec-11-enoyl <=> phosphatidylserine dioctadec-11-enoyl [cytoplasm]. Genes: peg.4521. EC 4.1.1.65
- isoheptadecanoyl-phosphatidylserine decarboxylase (rxn10232): Diisoheptadecanoylphosphatidylserine <=> CO2 + Diisoheptadecanoylphosphatidylethanolamine [cytoplasm]. Genes: peg.4521. EC 4.1.1.65
- anteisoheptadecanoyl-phosphatidylserine decarboxylase (rxn10233): Dianteisoheptadecanoylphosphatidylserine <=> CO2 + Dianteisoheptadecanoylphosphatidylethanolamine [cytoplasm]. Genes: peg.4521. EC 4.1.1.65
- isotetradecanoyl-phosphatidylserine decarboxylase (rxn10234): Diisotetradecanoylphosphatidylserine <=> CO2 + Diisotetradecanoylphosphatidylethanolamine [cytoplasm]. Genes: peg.4521. EC 4.1.1.65
- isopentadecanoyl-phosphatidylserine decarboxylase (rxn10235): Diisopentadecanoylphosphatidylserine <=> CO2 + Diisopentadecanoylphosphatidylethanolamine [cytoplasm]. Genes: peg.4521. EC 4.1.1.65
- anteisopentadecanoyl-phosphatidylserine decarboxylase (rxn10236): Dianteisopentadecanoylphosphatidylserine <=> CO2 + Dianteisopentadecanoylphosphatidylethanolamine [cytoplasm]. Genes: peg.4521. EC 4.1.1.65
- isohexadecanoyl-phosphatidylserine decarboxylase (rxn10237): Diisohexadecanoylphosphatidylserine <=> CO2 + Diisohexadecanoylphosphatidylethanolamine [cytoplasm]. Genes: peg.4521. EC 4.1.1.65
- (S)-3-hydroxy-3-methylglutaryl-CoA acetoacetate-lyase (acetyl-CoA-forming) (rxn00991): (3S)-3-hydroxy-3-methylglutaryl-CoA <=> acetyl-CoA + acetoacetate [cytoplasm]. Genes: peg.2653. EC 4.1.3.4
- 1-(2-Carboxyphenylamino)-1-deoxy-D-ribulose-5-phosphate carboxy-lyase(cyclizing) (rxn02507): 1-(2-carboxyphenylamino)-1-deoxy-D-ribulose 5-phosphate + H(+) => CO2 + (1S,2R)-1-C-(indol-3-yl)glycerol 3-phosphate + H2O [cytoplasm]. Genes: peg.1459. EC 4.1.1.48
- (2S,3R)-3-hydroxybutane-1,2,3-tricarboxylate pyruvate-lyase (succinate-forming) (rxn00289): (2S,3R)-3-hydroxybutane-1,2,3-tricarboxylate <=> pyruvate + succinate [cytoplasm]. Genes: peg.2468. EC 4.1.3.30, 4.1.3.1
- O-Succinylbenzoyl-CoA 1,4-dihydroxy-2-naphthoate-lyase (rxn02898): 2-succinylbenzoyl-CoA => CoA + 1,4-dihydroxy-2-naphthoate [cytoplasm]. Genes: peg.5029. EC 4.1.3.36
- Phosphatidylserine decarboxylase (n-C16:0) (rxn09200): CO2 + 1,2-dihexadecanoyl-sn-glycero-3-phosphoethanolamine <=> phosphatidylserine dihexadecanoyl [cytoplasm]. Genes: peg.4521. EC 4.1.1.65
- Phosphatidylserine decarboxylase (n-C18:0) (rxn09202): CO2 + phosphatidylethanolamine dioctadecanoyl <=> phosphatidylserine dioctadecanoyl [cytoplasm]. Genes: peg.4521. EC 4.1.1.65
- Uroporphyrinogen I carboxy-lyase (rxn03384): coproporphyrinogen I + 4 CO2 <=> 4 H(+) + uroporphyrinogen I [cytoplasm]. Genes: peg.1300. EC 4.1.1.37
- Sedoheptulose 1,7-bisphosphate D-glyceraldehyde-3-phosphate-lyase (rxn01334): D-erythrose 4-phosphate + dihydroxyacetone phosphate <=> D-sedoheptulose 1,7-bisphosphate [cytoplasm]. Genes: peg.5470. EC 4.1.2.13
- 2-Deoxy-5-keto-D-gluconic acid 6-phosphate Dihydroxyacetone phosphate-lyase (rxn01176): 3-oxopropanoate + dihydroxyacetone phosphate <=> 6-phospho-5-dehydro-2-deoxy-D-gluconate [cytoplasm]. Genes: peg.2622. EC 4.1.2.29
- chorismate pyruvate-lyase (amino-accepting; anthranilate-forming) (rxn00726): chorismate + NH4(+) => anthranilate + H(+) + pyruvate + H2O [cytoplasm]. Genes: peg.1456 and peg.1457. EC 4.1.3.27
- orotidine-5'-phosphate carboxy-lyase (UMP-forming) (rxn00710): orotidine 5'-phosphate + H(+) => UMP + CO2 [cytoplasm]. Genes: peg.3997. EC 4.1.1.23
- isocitrate glyoxylate-lyase (succinate-forming) (rxn00336): isocitrate(3-) <=> succinate + glyoxylate [cytoplasm]. Genes: peg.1353. EC 4.1.3.1
- D-fructose-1,6-bisphosphate D-glyceraldehyde-3-phosphate-lyase (glycerone-phosphate-forming) (rxn00786): beta-D-fructose 1,6-bisphosphate <=> D-glyceraldehyde 3-phosphate + dihydroxyacetone phosphate [cytoplasm]. Genes: peg.5470. EC 4.1.2.13
- 2-amino-4-hydroxy-6-(D-erythro-1,2,3-trihydroxypropyl)-7,8-dihydropteridine glycolaldehyde-lyase (rxn02504): Dihydroneopterin <=> 6-hydroxymethyl-7,8-dihydropterin + glycolaldehyde [cytoplasm]. Genes: peg.377. EC 4.1.2.25
- (1S,2R)-1-C-(indol-3-yl)glycerol 3-phosphate D-glyceraldehyde-3-phosphate-lyase (rxn01682): D-glyceraldehyde 3-phosphate + indole <=> (1S,2R)-1-C-(indol-3-yl)glycerol 3-phosphate [cytoplasm]. Genes: peg.1461 and peg.1462. EC 4.1.2.8, 4.2.1.20
- 2-deoxy-D-ribose-5-phosphate acetaldehyde-lyase (D-glyceraldehyde-3-phosphate-forming) (rxn00784): D-glyceraldehyde 3-phosphate + acetaldehyde <=> 2-deoxy-D-ribose 5-phosphate [cytoplasm]. Genes: peg.2038. EC 4.1.2.4
- L-lysine carboxy-lyase (cadaverine-forming) (rxn00322): L-lysine + H(+) => CO2 + cadaverine [cytoplasm]. Genes: peg.4144. EC 4.1.1.18
- S-adenosyl-L-methionine carboxy-lyase [(5-deoxy-5-adenosyl)(3-aminopropyl)methylsulfonium-forming] (rxn00127): S-adenosyl-L-methionine + H(+) => S-adenosyl 3-(methylsulfanyl)propylamine + CO2 [cytoplasm]. Genes: peg.4762 or peg.5348. EC 4.1.1.50
- meso-2,6-diaminoheptanedioate carboxy-lyase (L-lysine-forming) (rxn00313): H(+) + meso-2,6-diaminopimelate => L-lysine + CO2 [cytoplasm]. Genes: peg.1629. EC 4.1.1.20
- D-ribulose 5-phosphate formate-lyase (L-3,4-dihydroxybutan-2-one 4-phosphate-forming) (rxn05040): D-ribulose 5-phosphate => 1-deoxy-L-glycero-tetrulose 4-phosphate + H(+) + formate [cytoplasm]. Genes: peg.4300. EC 4.1.99.12
- D-Fructose 1-phosphate D-glyceraldehyde-3-phosphate-lyase (rxn01870): beta-D-fructose 1-phosphate <=> D-glyceraldehyde + dihydroxyacetone phosphate [cytoplasm]. Genes: peg.5470. EC 4.1.2.13
- L-aspartate 1-carboxy-lyase (beta-alanine-forming) (rxn00346): L-aspartate + H(+) => CO2 + beta-alanine [cytoplasm]. Genes: peg.1749. EC 4.1.1.11
- 2-oxo-4-hydroxy-4-carboxy-5-ureidoimidazoline decarboxylase (rxn04456): (S)-2-oxo-4-hydroxy-4-carboxy-5-ureidoimidazoline + H(+) => CO2 + allantoin [cytoplasm]. EC 4.1.1.-
- 4-amino-4-deoxychorismate pyruvate-lyase (rxn03841): 4-amino-4-deoxychorismate => H(+) + pyruvate + 4-aminobenzoate [cytoplasm]. Genes: peg.375. EC 4.1.3.38
- Chorismate pyruvate-lyase (amino-accepting) (rxn00727): chorismate + L-glutamine => anthranilate + H(+) + pyruvate + L-glutamate [cytoplasm]. Genes: peg.1456 and peg.1457. EC 4.1.3.27
- L-arginine carboxy-lyase (agmatine-forming) (rxn00405): H(+) + L-arginine => CO2 + agmatine [cytoplasm]. Genes: peg.332 or peg.4144. EC 4.1.1.19
